Organism: Digitaria exilis
Source: MapMan bin assignment (PLAZA 5.0)

Auxiliary component NAA15 (2):
Dexi5A01G0020350 Dexi5B01G0020510

MapMan bin: Protein modification > acetylation > NatA N-terminal acetylase complex
Identifier: 18.2.1
Parent bin: Protein modification > acetylation
Child terms with annotated genes: Protein modification > acetylation > NatA N-terminal acetylase complex > auxiliary component NAA15 (2)
